# Mismatch repair - Terrabacter sp. C0L_2
KEGG pathway ted03430
Organism: Terrabacter sp. C0L_2 (Prokaryotes > Bacteria > Actinomycetota > Terrabacter)
The steps and any description are KEGG's general ones. This genome's genes are matched to them by orthology.
Class: Genetic Information Processing > Replication and repair

DNA mismatch repair (MMR) is a highly conserved biological pathway that plays a key role in maintaining genomic stability. MMR corrects DNA mismatches generated during DNA replication, thereby preventing mutations from becoming permanent in dividing cells. MMR also suppresses homologous recombination and was recently shown to play a role in DNA damage signaling. Defects in MMR are associated with genome-wide instability, predisposition to certain types of cancer including HNPCC, resistance to certain chemotherapeutic agents, and abnormalities in meiosis and sterility in mammalian systems. The Escherichia coli MMR pathway has been extensively studied and is well characterized. In E. coli, the mismatch-activated MutS-MutL-ATP complex licenses MutH to incise the nearest unmethylated GATC sequence. UvrD and an exonuclease generate a gap. This gap is filled by pol III and DNA ligase. The GATC sites are then methylated by Dam. Several human MMR proteins have been identified based on their homology to E. coli MMR proteins. These include human homologs of MutS and MutL. Although E. coli MutS and MutL proteins are homodimers, human MutS and MutL homologs are heterodimers. The role of hemimethylated dGATC sites as a signal for strand discrimination is not conserved from E. coli to human. Human MMR is presumed to be nick-directed in vivo, and is thought to discriminate daughter and template strands using a strand-specific nick.

## Genes
- pcrA (U5C87_10585): DNA helicase PcrA [K03657; EC 5.6.2.4]
- U5C87_20520: ATP-dependent DNA helicase UvrD2 [K03657; EC 5.6.2.4]
- U5C87_20545: UvrD-helicase domain-containing protein [K03657; EC 5.6.2.4]
- xseA (U5C87_21045): exodeoxyribonuclease VII large subunit [K03601; EC 3.1.11.6]
- U5C87_21050: exodeoxyribonuclease VII small subunit [K03602; EC 3.1.11.6]
- U5C87_04330: single-stranded DNA-binding protein [K03111]
- U5C87_14545: single-stranded DNA-binding protein [K03111]
- dnaE (U5C87_13000): DNA polymerase III subunit alpha [K02337; EC 2.7.7.7]
- dnaN (U5C87_04585): DNA polymerase III subunit beta [K02338; EC 2.7.7.7]
- U5C87_07665: DNA polymerase III subunit gamma and tau [K02343; EC 2.7.7.7]
- holA (U5C87_18230): DNA polymerase III subunit delta [K02340; EC 2.7.7.7]
- U5C87_08590: DNA polymerase III subunit delta' [K02341; EC 2.7.7.7]
- U5C87_16585: DEDD exonuclease domain-containing protein [K02342; EC 2.7.7.7]
- ligA (U5C87_19645): NAD-dependent DNA ligase LigA [K01972; EC 6.5.1.2]
